Organism: Phaeodactylum tricornutum CCAP 1055/1. Proteins placed by automatic annotation (unreviewed entries).

Member: glycine hydroxymethyltransferase (EC 2.1.2.1). Genes: SHMT (PHATR_18665, B5Y594), PHATRDRAFT_8717 (B7FPB5), SHMT2 (PHATRDRAFT_54015, B7FQ66)
  (6R)-5,10-methylene-5,6,7,8-tetrahydrofolate + glycine + H2O = (6S)-5,6,7,8-tetrahydrofolate + L-serine [RHEA:15481]
Other members. Genes: PHATRDRAFT_28431 (B7G287), FTHFS (PHATRDRAFT_49229, B7G9X0), PHATRDRAFT_30471 (B7GB47)

Pathway: tetrahydrofolate interconversion (one-carbon metabolism) in Phaeodactylum tricornutum CCAP 1055/1.
